MapMan bin: Protein biosynthesis > ribosome biogenesis > large ribosomal subunit (LSU) > LSU processome > 60S ribosomal subunit cytoplasmic maturation > maturation factor (NSA2)
Species: Ananas comosus
Database: MapMan bin assignment (PLAZA 5.0)
Identifier: 17.1.2.2.3.3
Parent bin: Protein biosynthesis > ribosome biogenesis > large ribosomal subunit (LSU) > LSU processome > 60S ribosomal subunit cytoplasmic maturation

Genes assigned to this bin (1):
- Aco001863
